# Cobalamin transport and metabolism - Natronococcus occultus
KEGG pathway nou04980
Organism: Natronococcus occultus (Prokaryotes > Archaea > Methanobacteriota > Natronococcus)
Genes are placed on KEGG's reference pathway by orthology. The organism may not use every step.
Class: Organismal Systems > Digestive system

## Interactions and regulation (reference wiring, genes placed by orthology)
Natoc_2843 [MMAB] activates Cob(II)alamin by binding.
Cobamide coenzyme binds Natoc_0542 [MMAA].

## Genes
Natoc_2843: ATP:cob(I)alamin adenosyltransferase [K00798; EC 2.5.1.17]
Natoc_0542: LAO/AO transport system ATPase [K07588; EC 3.6.5.-]
